Glycolysis in Candidatus Syntrophocurvum alkaliphilum

Class: Carbohydrate degradation. Proteins placed by automatic annotation (unreviewed entries).

Sub-pathway: D-glyceraldehyde 3-phosphate and glycerone phosphate from D-glucose
Step 3 of 4: 6-phosphofructokinase (EC 2.7.1.11). Genes: pfkA (SYNTR_0729, A0A6I6DE58), pfkA (SYNTR_1594, A0A6I6DGU2)
  beta-D-fructose 6-phosphate + ATP = beta-D-fructose 1,6-bisphosphate + ADP + H(+) [RHEA:16109]

Sub-pathway: D-glyceraldehyde 3-phosphate from glycerone phosphate
Step 1 of 1: triose-phosphate isomerase (EC 5.3.1.1). Genes: tpiA (SYNTR_1761, A0A6I6DCG3)
  D-glyceraldehyde 3-phosphate = dihydroxyacetone phosphate [RHEA:18585]

Sub-pathway: pyruvate from D-glyceraldehyde 3-phosphate
Step 2 of 5: phosphoglycerate kinase (EC 2.7.2.3). Genes: pgk (SYNTR_1762, A0A6I6DE13)
  (2R)-3-phosphoglycerate + ATP = (2R)-3-phospho-glyceroyl phosphate + ADP [RHEA:14801]
Step 3 of 5: phosphoglycerate mutase (2,3-diphosphoglycerate-dependent) (EC 5.4.2.11); phosphoglycerate mutase (2,3-diphosphoglycerate-independent) (EC 5.4.2.12). Genes: gpmI (SYNTR_1760, A0A6I6DHB9)
  (2R)-2-phosphoglycerate = (2R)-3-phosphoglycerate [RHEA:15901]
Step 4 of 5: phosphopyruvate hydratase (EC 4.2.1.11). Genes: eno (SYNTR_1759, A0A6I6DGY7)
  (2R)-2-phosphoglycerate = phosphoenolpyruvate + H2O [RHEA:10164]
Step 5 of 5: pyruvate kinase (EC 2.7.1.40). Genes: SYNTR_1593 (A0A6I6DGG2)
  pyruvate + ATP = phosphoenolpyruvate + ADP + H(+) [RHEA:18157]
